Lipopolysaccharide biosynthesis in Oricola cellulosilytica

Class: Bacterial outer membrane biogenesis. Proteins placed by automatic annotation (unreviewed entries).

Member: 3-deoxy-8-phosphooctulonate synthase (EC 2.5.1.55). Genes: kdsA (E0D97_14070, A0A4R0P7U8)
  D-arabinose 5-phosphate + phosphoenolpyruvate + H2O = 3-deoxy-alpha-D-manno-2-octulosonate-8-phosphate + phosphate [RHEA:14053]
